# Cell cycle organisation > mitosis and meiosis > chromosome segregation > kinetochore proteins > kinetochore assembly protein (CENP-C)

Organism: Eragrostis curvula
Source: MapMan bin assignment (PLAZA 5.0)

Genes assigned to this bin (2):
- EJB05_17822
- EJB05_17849

Identifier: 13.3.2.3.1
Parent bin: Cell cycle organisation > mitosis and meiosis > chromosome segregation > kinetochore proteins
